Glutamate biosynthesis V

Organism: Cannabis sativa
Source: Plant Reactome R-CSC-1119420; GO: L-glutamate biosynthetic process (GO:0097054)

Inferred computationally, by protein orthology, from the curated rice pathway; names of forms and residue numbers follow that pathway's proteins.

Part of: Amino acid biosynthesis

Steps:

Reaction 1: L-glutamine+2-oxaloglutarate+ 2 reduced ferredoxins->2 L-glutamate+2 oxidized ferredoxins
2 a reduced ferredoxin + L-Gln + 2OG -> 2 L-Glu + 2 an oxidized ferredoxin
Takes place in: plastid stroma
Enzyme or catalyst: LOC115699366, glutamate synthase (ferredoxin) activity (EC 1.4.7.1)
Where:
  L-Gln = L-glutamine zwitterion
  2OG = 2-oxoglutarate(2-)
  L-Glu = L-glutamate(1-)
Follows, from another pathway: Formation of L-Gln from L-Glu in cytosol (in Glutamine biosynthesis I)

Members (1): LOC115699366